Tetrahydrofolylpolyglutamate biosynthesis in Fusarium floridanum

Class: Cofactor biosynthesis. Proteins placed by automatic annotation (unreviewed entries).

Member: tetrahydrofolate synthase (EC 6.3.2.17). Genes: CEP51_013615 (A0A428Q8D2), CEP51_010799 (A0A428RDC5), CEP51_005907 (A0A428RVH3), CEP51_003601 (A0A428S577), CEP51_003602 (A0A428S5F6)
  (6S)-5,6,7,8-tetrahydrofolyl-(gamma-L-Glu)(n) + L-glutamate + ATP = (6S)-5,6,7,8-tetrahydrofolyl-(gamma-L-Glu)(n+1) + ADP + phosphate + H(+) [RHEA:10580]
Other members. Genes: CEP51_005425 (A0A428RX22)
